5-phospho-alpha-D-ribose 1-diphosphate biosynthesis in Streptomyces yokosukanensis

Class: Metabolic intermediate biosynthesis. Proteins placed by automatic annotation (unreviewed entries).

Sub-pathway: 5-phospho-alpha-D-ribose 1-diphosphate from D-ribose 5-phosphate (route I)
Step 1 of 1: ribose-phosphate diphosphokinase (EC 2.7.6.1). Genes: prs (AQI95_12210, A0A124HGD1)
  D-ribose 5-phosphate + ATP = 5-phospho-alpha-D-ribose 1-diphosphate + AMP + H(+) [RHEA:15609]
